# 676760548 targets

Organism: Sisymbrium irio
Source: PlantRegMap
Method: promoter motif matches that lie in conserved elements or pass the FunTFBS conservation filter

Targets with a functional binding site (FunTFBS) (41):
676709778 676711264 676714304 676718038 676721044 676721200 676721270 676721900 676726488 676726752 676726754 676726968 676728316 676729720 676733722 676740666 676740676 676743758 676744300 676748230 676749114 676751988 676753000 676753354 676755934
676757614 676757616 676758864 676758938 676759112 676759534 676761864 676762362 676771300 676778344 676780418 676783654 676785076 676789878 676792656 676793472

Targets with a motif in a conserved element (530):
676708016, 676708296, 676708446, 676708866, 676709066, 676709236, 676709390, 676709572, 676709602, 676709702, 676709846, 676709862, 676709912, 676709914, 676710032, 676710034, 676710046, 676710080, 676710116, 676710464, 676710616, 676710656, 676710768, 676710778, 676711028,
676711186, 676711194, 676712274, 676712688, 676712718, 676712734, 676712748, 676712810, 676713066, 676713076, 676713206, 676713550, 676714160, 676714268, 676714360, 676714490, 676714644, 676714652, 676714722, 676714824, 676715082, 676715378, 676715682, 676715848, 676716232,
676716354, 676716356, 676716568, 676716586, 676716926, 676717434, 676717600, 676717698, 676717750, 676717978, 676718076, 676718188, 676718206, 676718224, 676718226, 676718282, 676718298, 676718936, 676719350, 676719612, 676720242, 676720352, 676720476, 676720662, 676720712,
676720930, 676721204, 676721206, 676721234, 676721278, 676721370, 676721416, 676721594, 676721688, 676721936, 676722452, 676722580, 676722900, 676722914, 676723030, 676723150, 676723174, 676723248, 676723364, 676723366, 676723410, 676723500, 676723652, 676724138, 676724550,
676724692, 676724698, 676724982, 676725134, 676725446, 676725476, 676725500, 676725520, 676725530, 676725544, 676725582, 676725864, 676726026, 676726044, 676726056, 676726066, 676726124, 676726126, 676726554, 676726684, 676726852, 676726902, 676726950, 676727144, 676727590,
676727934, 676728460, 676728468, 676728714, 676729104, 676729204, 676729446, 676729448, 676729482, 676729498, 676729512, 676729514, 676729550, 676729592, 676730444, 676730700, 676730808, 676731040, 676731234, 676731256, 676731724, 676731814, 676731862, 676731874, 676731876,
676732020, 676732064, 676732288, 676732404, 676732486, 676732558, 676732596, 676732728, 676732738, 676732778, 676732834, 676732860, 676733262, 676733516, 676733536, 676733552, 676733594, 676733732, 676734082, 676734552, 676734582, 676734908, 676734954, 676735030, 676735032,
676735216, 676735526, 676735576, 676735628, 676735650, 676735690, 676736130, 676736370, 676736644, 676736916, 676737096, 676737108, 676737110, 676737138, 676737416, 676737476, 676737674, 676737748, 676737750, 676737774, 676737792, 676737794, 676738050, 676738192, 676738196,
676738286, 676738464, 676738690, 676739380, 676739668, 676739700, 676739930, 676740186, 676740260, 676740348, 676740642, 676741230, 676741386, 676741464, 676742276, 676742330, 676742386, 676742520, 676742598, 676742676, 676742754, 676742780, 676742890, 676742892, 676742928,
676742946, 676743018, 676743172, 676743184, 676743384, 676743484, 676743646, 676743916, 676743952, 676743964, 676744050, 676744052, 676744148, 676744396, 676744402, 676744654, 676744666, 676744728, 676744854, 676745160, 676745698, 676745738, 676745766, 676745852, 676746010,
676746024, 676746026, 676746114, 676746372, 676746714, 676746770, 676746776, 676747040, 676747082, 676747206, 676747212, 676747460, 676747486, 676747934, 676747950, 676747954, 676747982, 676748092, 676748124, 676748138, 676748266, 676748278, 676748348, 676748536, 676748810,
676749116, 676749132, 676749254, 676749314, 676749462, 676749490, 676749818, 676749936, 676749938, 676750050, 676750258, 676750516, 676750584, 676750646, 676750734, 676751116, 676751322, 676751348, 676751430, 676751518, 676751526, 676751560, 676751594, 676751656, 676751754,
676751828, 676752248, 676752276, 676752334, 676752362, 676752364, 676752374, 676752466, 676752472, 676752734, 676752806, 676752824, 676752902, 676752938, 676753082, 676753148, 676753250, 676753358, 676753522, 676753548, 676753608, 676753610, 676753778, 676754038, 676754246,
676754352, 676754354, 676754398, 676754400, 676754614, 676754710, 676754794, 676754896, 676755064, 676755244, 676755252, 676755378, 676755526, 676755662, 676755668, 676755802, 676755892, 676755950, 676755982, 676756038, 676756106, 676756440, 676756500, 676756690, 676757252,
676757254, 676757288, 676757324, 676757338, 676757354, 676758384, 676758438, 676758924, 676759148, 676759166, 676759176, 676759218, 676759324, 676759654, 676759688, 676759724, 676759744, 676759810, 676760182, 676760294, 676760516, 676760550, 676760592, 676760656, 676760658,
676760664, 676760790, 676761468, 676761490, 676761720, 676762318, 676762652, 676763420, 676764046, 676764922, 676764948, 676765062, 676765104, 676765130, 676765180, 676765462, 676765472, 676765502, 676765692, 676765928, 676766058, 676766418, 676766878, 676767270, 676767582,
676770600, 676771098, 676771126, 676771394, 676771790, 676771802, 676772150, 676772154, 676772160, 676772274, 676772372, 676772506, 676772734, 676772756, 676773110, 676773216, 676773246, 676773248, 676773272, 676773482, 676774356, 676774438, 676775170, 676775290, 676775380,
676775924, 676776714, 676776974, 676777014, 676777764, 676777838, 676778544, 676779368, 676779392, 676780092, 676780692, 676780694, 676780734, 676780738, 676780900, 676780988, 676781280, 676781302, 676781410, 676781494, 676781660, 676781704, 676781912, 676781914, 676781924,
676782082, 676782144, 676782286, 676782328, 676782334, 676782354, 676782374, 676782484, 676783174, 676783398, 676784034, 676784118, 676784406, 676784462, 676784464, 676784494, 676784522, 676784588, 676784716, 676785240, 676785266, 676785268, 676785536, 676785596, 676786136,
676786140, 676786280, 676786624, 676786648, 676786650, 676786668, 676787554, 676787780, 676787956, 676787958, 676788164, 676788236, 676788240, 676788316, 676788342, 676788430, 676788558, 676788866, 676788952, 676789060, 676789064, 676789072, 676789110, 676789130, 676789140,
676789150, 676789204, 676789268, 676789294, 676789350, 676789396, 676789414, 676789476, 676789522, 676789606, 676789934, 676789984, 676789988, 676790030, 676790034, 676790986, 676791302, 676791444, 676791606, 676792330, 676792446, 676792610, 676792746, 676792990, 676793018,
676793024, 676793976, 676793978, 676794116, 676794530
